MapMan bin: DNA damage response > mismatch repair (MMR) > MLH1-PMS1 heterodimer > component PMS1
Species: Secale cereale
Database: MapMan bin assignment (PLAZA 5.0)
Identifier: 14.7.2.2
Parent bin: DNA damage response > mismatch repair (MMR) > MLH1-PMS1 heterodimer

Genes assigned to this bin (1):
- GWHGASIY031982
